One subsystem of AGORA2 Lachnospiraceae nov ERR1203950, a genome-scale metabolic model of Lachnospiraceae nov ERR1203950, version 2.01: 6 reactions and 6 genes.
Reactions are grouped by the subsystem they have in other AGORA2 strains.

1. L-arabinitol:NADP oxidoreductase, EC 1.1.1.21
   L-arabinitol + Nicotinamide adenine dinucleotide phosphate ⇌ L-arabinose + proton + Nicotinamide adenine dinucleotide phosphate - reduced  (cytoplasm)
   Genes: ERR1203950.contigs.RAST.CDS.2321
   MetaNetX MNXR757

2. L-arabinose isomerase, EC 5.3.1.4
   L-arabinose ⇌ L-Ribulose  (cytoplasm)
   Genes: ERR1203950.contigs.RAST.CDS.579
   MetaNetX MNXR5440

3. Mannonate oxidoreductase, EC 1.1.1.57
   D-Mannonate + Nicotinamide adenine dinucleotide ⇌ D-Fructuronate + proton + Nicotinamide adenine dinucleotide - reduced  (cytoplasm)
   Genes: ERR1203950.contigs.RAST.CDS.1019
   MetaNetX MNXR3421

4. D-mannonate hydrolyase, EC 4.2.1.8
   D-Mannonate → 2-Dehydro-3-deoxy-D-gluconate + Water  (cytoplasm)
   Genes: ERR1203950.contigs.RAST.CDS.2293
   MetaNetX MNXR3617

5. 2-dehydro-3-deoxygluconokinase, EC 2.7.1.178, 2.7.1.45
   2-Dehydro-3-deoxy-D-gluconate + ATP → 2-Dehydro-3-deoxy-D-gluconate 6-phosphate + ADP + proton  (cytoplasm)
   Genes: ERR1203950.contigs.RAST.CDS.2812

6. L-ribulose-phosphate 4-epimerase, EC 5.1.3.4
   L-Ribulose 5-phosphate ⇌ D-xylulose 5-phosphate(2-)  (cytoplasm)
   Genes: ERR1203950.contigs.RAST.CDS.577
   MetaNetX MNXR4588

Genes: ERR1203950.contigs.RAST.CDS.2321, ERR1203950.contigs.RAST.CDS.579, ERR1203950.contigs.RAST.CDS.2812, ERR1203950.contigs.RAST.CDS.1019, ERR1203950.contigs.RAST.CDS.2293, ERR1203950.contigs.RAST.CDS.577

Subsystem: Pentose and glucuronate interconversions